Pathway: Phosphotransferase system (PTS) - Ferrigenium kumadai
KEGG pathway fku02060
Organism: Ferrigenium kumadai (Prokaryotes > Bacteria > Betaproteobacteria > Ferrigenium)
Derived from the reference map by orthology, which does not show that the pathway is active here.
Class: Environmental Information Processing > Membrane transport

The phosphoenolpyruvate (PEP)-dependent phosphotransferase system (PTS) is a major mechanism used by bacteria for uptake of carbohydrates, particularly hexoses, hexitols, and disaccharides, where the source of energy is from PEP. The PTS consists of two general components, enzyme I (EI) and histidine phosphocarrier protein (HPr), and of membrane-bound sugar specific permeases (enzymes II). Each enzyme II (EII) complex consists of one or two hydrophobic integral membrane domains (domains C and D) and two hydrophilic domains (domains A and B). EII complexes may exist as distinct proteins or as a single multidomain protein. The PTS catalyzes the uptake of carbohydrates and their conversion into their respective phosphoesters during transport. There are four successive phosphoryl transfers in the PTS. Initial autophosphorylation of EI, using PEP as a substrate, is followed by transfer of the phosphoryl group from EI to HPr. EIIA catalyzes the self-phosphoryl transfer from HPr after which the phosphoryl group is transferred to histidine or cysteine residues of EIIB. The sugar is transported through the membrane-bound EIIC and is phosphorylated by the appropriate sugar-specific EIIB.

Interactions and regulation (reference wiring, genes placed by orthology):
- Key: -> activation, -| inhibition, => induced expression, =| repressed expression, --- binding, -+- dissociation, ..> indirect effect, -/- lost interaction, ... state change.
- ptsI -> FGKAn22_00740 [ptsH] (phosphorylation)
- FGKAn22_00740 [ptsH] -> FGKAn22_00730 [manXa] (phosphorylation)
- FGKAn22_00730 [manXa] is linked to D-Mannose 6-phosphate (relation type not given)
- D-Mannose is linked to FGKAn22_00730 [manXa] (relation type not given)
- Nitrogen is linked to ptsN (relation type not given)

Genes:
- ptsI (FGKAn22_00750): phosphoenolpyruvate-protein phosphotransferase [K08483; EC 2.7.3.9]
- FGKAn22_00740: phosphocarrier protein HPr [K02784]
- FGKAn22_00730: PTS fructose transporter subunit IIA [K02793; EC 2.7.1.191]
- ptsN (FGKAn22_04110): PTS IIA-like nitrogen-regulatory protein PtsN [K02806; EC 2.7.1.-]
